Organism: Bombiscardovia coagulans. Proteins placed by automatic annotation (unreviewed entries).

Member: phosphatidylglycerol--prolipoprotein diacylglyceryl transferase (EC 2.5.1.145). Genes: lgt (BOCO_0434, A0A261ESS8)
  L-cysteinyl-[prolipoprotein] + a 1,2-diacyl-sn-glycero-3-phospho-(1'-sn-glycerol) = an S-1,2-diacyl-sn-glyceryl-L-cysteinyl-[prolipoprotein] + sn-glycerol 1-phosphate + H(+) [RHEA:56712]

Pathway: lipoprotein biosynthesis (diacylglyceryl transfer) (protein modification) in Bombiscardovia coagulans.
